Phototransduction - fly - Dinoponera quadriceps
KEGG pathway dqu04745
Organism: Dinoponera quadriceps (Eukaryotes > Animals > Insects > Hymenoptera)
The steps and any description are KEGG's general ones. This genome's genes are matched to them by orthology.
Class: Organismal Systems > Sensory system

Phototransduction is the process that converts the signal of light (photons) into a change of membrane potential in photoreceptor cells. Drosophila visual signaling is initiated with the activation of rhodopsin by light. Rhodopsin is composed of a protein, opsin, covalently linked to a chromophore, 3-hydroxy-11-cis-retinal. Upon absorption of a light photon the chromophore is isomerized from the 11-cis to the all-trans configuration which induces a structural change that activates the opsin. This photoconversion activates heterotrimeric Gq protein via GTP-GDP exchange, releasing the G(alpha)q subunit. G(alpha)q activates PLC, generating InsP3 and DAG from PIP2. DAG may further release polyunsaturated fatty acids (PUFAs) via action of DAG lipase. This reaction leads to the opening of cation-selective channels (trp and trpl genes) and causes the depolarization of the photoreceptor cells. The transduction proteins rhodopsin, G(alpha)q, PLC, PKC, TRP, and TRPL are coordinated by a polymer of INAD scaffold proteins.

Interactions and regulation (reference wiring, genes placed by orthology):
  Key: -> activation, -| inhibition, => induced expression, =| repressed expression, --- binding, -+- dissociation, ..> indirect effect, -/- lost interaction, ... state change.
  106746885 [CALM] group (106746885 [CALM], 106745661 [CALM], 106744596 [CALM], 106743454 [CALM]) --- ninaC/106745425 [MYO3]
  ninaC/106745425 [MYO3] --- 106749622 [ACTB_G1]
  Arr2 --- ninaC/106745425 [MYO3]
  Galphaq/Gbeta76C/Ggamma30A -> 106751003 [PLCB]/106740960 [PLCB]/106744037 [PLCB]
  106751003 [PLCB]/106740960 [PLCB]/106744037 [PLCB] -> Diacylglycerol; D-myo-Inositol 1,4,5-trisphosphate
  Diacylglycerol -> Pkc53E
  Pkc53E -> Trpgamma/trp/106746708 [TRPC4] (phosphorylation)
  D-myo-Inositol 1,4,5-trisphosphate -> Itpr
  CaMKII -| Arr2 (phosphorylation)
  Arachidonate -> Trpgamma/trp/106746708 [TRPC4]
  Calcium cation -> Pkc53E
  Calcium cation --- 106746885 [CALM] group
  Arr2 ... Arr2
  Calcium cation ..> Trpgamma/trp/106746708 [TRPC4]

Genes:
  Galphaq (106745342): guanine nucleotide-binding protein G(q) subunit alpha isoform X1 [K04634]
  Gbeta76C (106743459): guanine nucleotide-binding protein subunit beta-2 [K07972]
  Ggamma30A (106743373): guanine nucleotide-binding protein subunit gamma-e [K04547]
  106751003: 1-phosphatidylinositol 4,5-bisphosphate phosphodiesterase classes I and II-like [K05858; EC 3.1.4.11]
  106740960: 1-phosphatidylinositol 4,5-bisphosphate phosphodiesterase-like isoform X1 [K05858; EC 3.1.4.11]
  106744037: 1-phosphatidylinositol 4,5-bisphosphate phosphodiesterase-like [K05858; EC 3.1.4.11]
  Trpgamma (106749788): transient receptor potential-gamma protein [K04967]
  trp (106751813): transient receptor potential protein-like isoform X1 [K04967]
  106746708: short transient receptor potential channel 4-like [K04967]
  trpl (106741589): transient-receptor-potential-like protein [K13803]
  Pkc53E (106742962): protein kinase C, brain isozyme isoform X1 [K02677; EC 2.7.11.13]
  106746885: calmodulin isoform X1 [K02183]
  106745661: calmodulin-like protein 4 [K02183]
  106744596: calmodulin-like isoform X1 [K02183]
  106743454: calmodulin-A-like isoform X1 [K02183]
  ninaC (106746481): neither inactivation nor afterpotential protein C isoform X1 [K08834; EC 2.7.11.1]
  106745425: myosin-IIIb-like isoform X1 [K08834; EC 2.7.11.1]
  106749622: actin-5C [K05692]
  Arr2 (106744065): arrestin homolog [K13805]
  Itpr (106750778): inositol 1,4,5-trisphosphate receptor isoform X1 [K04958]
  Gprk1 (106746819): G protein-coupled receptor kinase 1 isoform X1 [K00910; EC 2.7.11.15]
  CaMKII (106742123): calcium/calmodulin-dependent protein kinase type II alpha chain isoform X1 [K04515; EC 2.7.11.17]
  inaE (106744776): sn1-specific diacylglycerol lipase alpha isoform X1 [K13806; EC 3.1.1.116]
  106743981: sn1-specific diacylglycerol lipase beta-like [K13806; EC 3.1.1.116]

Compounds on the reference map, across all species:
Calcium cation; Diacylglycerol; Arachidonate; D-myo-Inositol 1,4,5-trisphosphate; Sodium cation; Octadecanoic acid; 2-Acylglycerol; (3R)-11-cis-3-Hydroxyretinal; (3R)-all-trans-3-Hydroxyretinal; (3S)-11-cis-3-Hydroxyretinal; (3S)-all-trans-3-Hydroxyretinal
